Organism: Ruania alba. Proteins placed by automatic annotation (unreviewed entries).

Member: glucose-1-phosphate adenylyltransferase (EC 2.7.7.27). Genes: glgC (SAMN04488554_1059, A0A1H5ELB9)
  alpha-D-glucose 1-phosphate + ATP + H(+) = ADP-alpha-D-glucose + diphosphate [RHEA:12120]
Member: maltokinase (EC 2.7.1.175). Genes: glgB (SAMN04488554_4279, A0A1H5NF76)
  D-maltose + ATP = alpha-maltose 1-phosphate + ADP + H(+) [RHEA:31915]

Pathway: glycogen biosynthesis (glycan biosynthesis) in Ruania alba.
